# Glycosaminoglycan biosynthesis - heparan sulfate / heparin - Atta cephalotes (leaf cutting ant)
KEGG pathway acep00534
Organism: Atta cephalotes (leaf cutting ant) (Eukaryotes > Animals > Insects > Hymenoptera)
The steps and any description are KEGG's general ones. This genome's genes are matched to them by orthology.
Class: Metabolism > Glycan biosynthesis and metabolism

Heparan sulfate (HS) and heparin (Hep) are glycosaminoglycans with repeating disaccharide units that consist of alternating residues of alpha-D-glucosamine (GlcN) and uronic acid, the latter being either beta-D-glucuronic acid (GlcA) or alpha-L-iduronic acid (IdoA). In these sugar residues, sulfation modification may be performed at various positions. Structural studies show that Hep possesses a higher degree of sulfation than HS. The biosynthesis of HS/Hep occurs with the addition of the first GlcNAc residue by EXTL3 glycosyltransferase after completion of tetrasaccharide linkage region attached to serine residue of a core protein. The chain polymeraization is then catalyzed by EXT1 and EXT2 transferases. As the chain polymerizes, HS/Hep undergoes a series of modification reactions including N-deacetylation, N-sulfation, epimerization, and subsequently O-sulfation. As final products of biosynthesis, HS is present in the form of hepran sulfate proteoglycan (HSPG) whereas Hep exists as a sugar chain without a core protein. The proteoglycan families with HS, as well as CS (chondroitin sulfate), DS (dermatan sulfate), and KS (keratan sulfate), are composed of two main types depending on the subcellular locations: cell membrane and extracellular matrix. HS/Hep has been shown to bind to a variety of molecules, such as growth factors, chemokines, morphogens, and extracellular matrix components.

Glycosaminoglycan biosynthesis, linkage tetrasaccharide (module M00057, complete in this genome):
(1) [Protein]-L-serine => (Xyl)1 (Ser)1. UDP-D-xylose + [Protein]-L-serine <=> UDP + G00154 (R05925, EC 2.4.2.26). Catalysed by protein xylosyltransferase: oxt (105619481).
(2) (Xyl)1 (Ser)1 => (Gal)1 (Xyl)1 (Ser)1. UDP-D-galactose + G00154 <=> UDP + G00155 (R05926, EC 2.4.1.133). Catalysed by xylosylprotein 4-beta-galactosyltransferase: beta4GalT7 (105621491).
(3) (Gal)1 (Xyl)1 (Ser)1 => (Gal)2 (Xyl)1 (Ser)1. UDP-D-galactose + G00155 <=> UDP + G00156 (R05927, EC 2.4.1.134). Catalysed by galactosylxylosylprotein 3-beta-galactosyltransferase: beta3GalTII (105626882).
(4) (Gal)2 (Xyl)1 (Ser)1 => (Gal)2 (GlcA)1 (Xyl)1 (Ser)1. UDP-D-glucuronate + G00156 <=> UDP + G00157 (R05928, EC 2.4.1.135). Catalysed by galactosylgalactosylxylosylprotein 3-beta-glucuronosyltransferase 3: GlcAT-I (105617474).

Glycosaminoglycan biosynthesis, heparan sulfate backbone (module M00059, complete in this genome):
(1) (Gal)2 (GlcA)1 (Xyl)1 (Ser)1 => (Gal)2 (GlcA)1 (GlcNAc)1 (Xyl)1 (Ser)1. UDP-N-acetyl-D-glucosamine + G00157 <=> UDP + G00162 (R05930, EC 2.4.1.223). Catalysed by alpha-1,4-N-acetylglucosaminyltransferase EXTL3: botv (105620069).
(2) (Gal)2 (GlcA)1 (GlcNAc)1 (Xyl)1 (Ser)1 => (Gal)2 (GlcA)2 (GlcNAc)1 (Xyl)1 (Ser)1. UDP-D-glucuronate + G00162 <=> UDP + G00163 (R05935, EC 2.4.1.225). Catalysed by glucuronyl/N-acetylglucosaminyl transferase EXT1: ttv (105619491); glucuronyl/N-acetylglucosaminyl transferase EXT2: sotv (105627211).
(3) (Gal)2 (GlcA)2 (GlcNAc)1 (Xyl)1 (Ser)1 => (Gal)2 (GlcA)2 (GlcNAc)2 (Xyl)1 (Ser)1. UDP-N-acetyl-D-glucosamine + G00163 <=> UDP + G00164 (R05936, EC 2.4.1.224). Catalysed by alpha-1,4-N-acetylglucosaminyltransferase EXTL3: botv.

Further reactions:
- G00164 + UDP-D-glucuronate <=> G00165 + UDP (R10138, EC 2.4.1.225). Catalysed by glucuronyl/N-acetylglucosaminyl transferase EXT1: ttv; glucuronyl/N-acetylglucosaminyl transferase EXT2: sotv.
- G00165 + UDP-N-acetyl-D-glucosamine <=> G13062 + UDP (R10139, EC 2.4.1.224). Catalysed by glucuronyl/N-acetylglucosaminyl transferase EXT1: ttv; glucuronyl/N-acetylglucosaminyl transferase EXT2: sotv.

Other genes on the map:
- Hs6st (105617753): heparan-sulfate 6-O-sulfotransferase 2 [K02514; EC 2.8.2.-]
- Hs3st-B (105618373): heparan sulfate glucosamine 3-O-sulfotransferase 6 [K07809; EC 2.8.2.30]
- Hs3st-A (105619000): heparan sulfate glucosamine 3-O-sulfotransferase 5 [K08104; EC 2.8.2.23]
- sfl (105621000): bifunctional heparan sulfate N-deacetylase/N-sulfotransferase [K02577; EC 3.5.1.-, 2.8.2.8]
- Hsepi (105621248): D-glucuronyl C5-epimerase [K01793; EC 5.1.3.17]
- Hs2st (105622692): heparin sulfate O-sulfotransferase [K02513; EC 2.8.2.-]

Compounds on the reference map, across all species:
Acetate; 3'-Phosphoadenylyl sulfate; Adenosine 3',5'-bisphosphate; [Protein]-L-serine; (Xyl)1 (Ser)1; (Gal)1 (Xyl)1 (Ser)1; (Gal)2 (Xyl)1 (Ser)1; (Gal)2 (GlcA)1 (Xyl)1 (Ser)1; (Gal)2 (GlcA)1 (GlcNAc)1 (Xyl)1 (Ser)1; (Gal)2 (GlcA)2 (GlcNAc)1 (Xyl)1 (Ser)1; (Gal)2 (GlcA)2 (GlcNAc)2 (Xyl)1 (Ser)1

Modules complete in this genome:
- Glycosaminoglycan biosynthesis, linkage tetrasaccharide (M00057)
- Glycosaminoglycan biosynthesis, heparan sulfate backbone (M00059)

Related pathways:
- Glycosaminoglycan degradation
